Pathway: Peptidoglycan biosynthesis - Comamonas aquatica
KEGG pathway caqt00550
Organism: Comamonas aquatica (Prokaryotes > Bacteria > Betaproteobacteria > Comamonas)
Projected from a reference pathway through KEGG orthologs, so not all of it need apply to this organism.
Class: Metabolism > Glycan biosynthesis and metabolism

Reactions:
  UDP-N-acetyl-alpha-D-glucosamine => UDP-N-acetyl-3-(1-carboxyvinyl)-D-glucosamine. Phosphoenolpyruvate + UDP-N-acetyl-alpha-D-glucosamine <=> UDP-N-acetyl-3-(1-carboxyvinyl)-D-glucosamine + Orthophosphate (R00660, EC 2.5.1.7). Catalysed by UDP-N-acetylglucosamine 1-carboxyvinyltransferase: murA (KAQ61_00540).
  UDP-N-acetyl-3-(1-carboxyvinyl)-D-glucosamine => UDP-N-acetylmuramate. UDP-N-acetylmuramate + NAD+ <=> UDP-N-acetyl-3-(1-carboxyvinyl)-D-glucosamine + NADH + H+ (R03191, EC 1.3.1.98). Catalysed by UDP-N-acetylmuramate dehydrogenase: murB (KAQ61_04825).
  UDP-N-acetylmuramate => UDP-N-acetylmuramoyl-L-alanine. ATP + UDP-N-acetylmuramate + L-Alanine <=> ADP + Orthophosphate + UDP-N-acetylmuramoyl-L-alanine (R03193, EC 6.3.2.8). Catalysed by UDP-N-acetylmuramate--alanine ligase: KAQ61_01715.
  UDP-N-acetylmuramoyl-L-alanine => UDP-N-acetylmuramoyl-L-alanyl-D-glutamate. ATP + UDP-N-acetylmuramoyl-L-alanine + D-Glutamate <=> ADP + Orthophosphate + UDP-N-acetylmuramoyl-L-alanyl-D-glutamate (R02783, EC 6.3.2.9). Catalysed by UDP-N-acetylmuramoylalanine--D-glutamate ligase: KAQ61_01700.
  UDP-N-acetylmuramoyl-L-alanyl-gamma-D-glutamyl-L-lysine + D-Alanyl-D-alanine => UDPMurNAc(oyl-L-Ala-D-gamma-Glu-L-Lys-D-Ala-D-Ala). ATP + UDP-N-acetylmuramoyl-L-alanyl-gamma-D-glutamyl-L-lysine + D-Alanyl-D-alanine <=> ADP + Orthophosphate + UDPMurNAc(oyl-L-Ala-D-gamma-Glu-L-Lys-D-Ala-D-Ala) (R04573, EC 6.3.2.10). Catalysed by UDP-N-acetylmuramoyl-tripeptide--D-alanyl-D-alanine ligase: murF (KAQ61_01690).
  UDPMurNAc(oyl-L-Ala-D-gamma-Glu-L-Lys-D-Ala-D-Ala) + di-trans,poly-cis-Undecaprenyl phosphate => MurAc(oyl-L-Ala-D-gamma-Glu-L-Lys-D-Ala-D-Ala)-diphospho-undecaprenol. UDPMurNAc(oyl-L-Ala-D-gamma-Glu-L-Lys-D-Ala-D-Ala) + di-trans,poly-cis-Undecaprenyl phosphate <=> UMP + MurAc(oyl-L-Ala-D-gamma-Glu-L-Lys-D-Ala-D-Ala)-diphospho-undecaprenol (R05629, EC 2.7.8.13). Catalysed by phospho-N-acetylmuramoyl-pentapeptide-transferase: KAQ61_01695.
  MurAc(oyl-L-Ala-D-gamma-Glu-L-Lys-D-Ala-D-Ala)-diphospho-undecaprenol => Undecaprenyl-diphospho-N-acetylmuramoyl-(N-acetylglucosamine)-L-alanyl-gamma-D-glutamyl-L-lysyl-D-alanyl-D-alanine. MurAc(oyl-L-Ala-D-gamma-Glu-L-Lys-D-Ala-D-Ala)-diphospho-undecaprenol + UDP-N-acetyl-alpha-D-glucosamine <=> Undecaprenyl-diphospho-N-acetylmuramoyl-(N-acetylglucosamine)-L-alanyl-gamma-D-glutamyl-L-lysyl-D-alanyl-D-alanine + UDP (R05662, EC 2.4.1.227). Catalysed by UDP-N-acetylglucosamine--N-acetylmuramyl-(pentapeptide) pyrophosphoryl-undecaprenol N-acetylglucosamine transferase: murG (KAQ61_01710).
  UDP-N-acetylmuramoyl-L-alanyl-D-glutamate => UDP-N-acetylmuramoyl-L-alanyl-gamma-D-glutamyl-meso-2,6-diaminopimelate. ATP + UDP-N-acetylmuramoyl-L-alanyl-D-glutamate + meso-2,6-Diaminoheptanedioate <=> ADP + Orthophosphate + UDP-N-acetylmuramoyl-L-alanyl-gamma-D-glutamyl-meso-2,6-diaminopimelate (R02788, EC 6.3.2.13). Catalysed by UDP-N-acetylmuramoyl-L-alanyl-D-glutamate--2,6-diaminopimelate ligase: KAQ61_01685.
  UDP-N-acetylmuramoyl-L-alanyl-gamma-D-glutamyl-meso-2,6-diaminopimelate + D-Alanyl-D-alanine => UDP-N-acetylmuramoyl-L-alanyl-D-glutamyl-6-carboxy-L-lysyl-D-alanyl-D-alanine. ATP + UDP-N-acetylmuramoyl-L-alanyl-gamma-D-glutamyl-meso-2,6-diaminopimelate + D-Alanyl-D-alanine <=> ADP + Orthophosphate + UDP-N-acetylmuramoyl-L-alanyl-D-glutamyl-6-carboxy-L-lysyl-D-alanyl-D-alanine (R04617, EC 6.3.2.10). Catalysed by UDP-N-acetylmuramoyl-tripeptide--D-alanyl-D-alanine ligase: murF.
  UDP-N-acetylmuramoyl-L-alanyl-D-glutamyl-6-carboxy-L-lysyl-D-alanyl-D-alanine + di-trans,poly-cis-Undecaprenyl phosphate => Undecaprenyl-diphospho-N-acetylmuramoyl-L-alanyl-D-glutamyl-meso-2,6-diaminopimeloyl-D-alanyl-D-alanine. UDP-N-acetylmuramoyl-L-alanyl-D-glutamyl-6-carboxy-L-lysyl-D-alanyl-D-alanine + di-trans,poly-cis-Undecaprenyl phosphate <=> UMP + Undecaprenyl-diphospho-N-acetylmuramoyl-L-alanyl-D-glutamyl-meso-2,6-diaminopimeloyl-D-alanyl-D-alanine (R05630, EC 2.7.8.13). Catalysed by phospho-N-acetylmuramoyl-pentapeptide-transferase: KAQ61_01695.
  Undecaprenyl-diphospho-N-acetylmuramoyl-L-alanyl-D-glutamyl-meso-2,6-diaminopimeloyl-D-alanyl-D-alanine => Undecaprenyl-diphospho-N-acetylmuramoyl-(N-acetylglucosamine)-L-alanyl-D-glutamyl-meso-2,6-diaminopimeloyl-D-alanyl-D-alanine. Undecaprenyl-diphospho-N-acetylmuramoyl-L-alanyl-D-glutamyl-meso-2,6-diaminopimeloyl-D-alanyl-D-alanine + UDP-N-acetyl-alpha-D-glucosamine <=> Undecaprenyl-diphospho-N-acetylmuramoyl-(N-acetylglucosamine)-L-alanyl-D-glutamyl-meso-2,6-diaminopimeloyl-D-alanyl-D-alanine + UDP (R05032, EC 2.4.1.227). Catalysed by UDP-N-acetylglucosamine--N-acetylmuramyl-(pentapeptide) pyrophosphoryl-undecaprenol N-acetylglucosamine transferase: murG.
  UDP-N-acetyl-3-(1-carboxyvinyl)-D-glucosamine => UDP-N-acetylmuramate. UDP-N-acetylmuramate + NADP+ <=> UDP-N-acetyl-3-(1-carboxyvinyl)-D-glucosamine + NADPH + H+ (R03192, EC 1.3.1.98). Catalysed by UDP-N-acetylmuramate dehydrogenase: murB.
  D-Alanine <=> D-Alanyl-D-alanine. ATP + 2 D-Alanine <=> ADP + Orthophosphate + D-Alanyl-D-alanine (R01150, EC 6.3.2.4). Catalysed by D-alanine-D-alanine ligase: KAQ61_01720.
  trans,trans-Farnesyl diphosphate => di-trans,poly-cis-Undecaprenyl diphosphate. trans,trans-Farnesyl diphosphate + 8 Isopentenyl diphosphate <=> di-trans,poly-cis-Undecaprenyl diphosphate + 8 Diphosphate (R06447, EC 2.5.1.31). Catalysed by undecaprenyl diphosphate synthase: uppS (KAQ61_03955).
  di-trans,poly-cis-Undecaprenyl diphosphate => di-trans,poly-cis-Undecaprenyl phosphate. di-trans,poly-cis-Undecaprenyl diphosphate + H2O <=> di-trans,poly-cis-Undecaprenyl phosphate + Orthophosphate (R05627, EC 3.6.1.27). Catalysed by undecaprenyl-diphosphatase: KAQ61_16690.

Other genes on the map:
  mtgA (KAQ61_01770): monofunctional biosynthetic peptidoglycan transglycosylase [K03814; EC 2.4.99.28]
  KAQ61_12165: transglycosylase domain-containing protein [K05366; EC 2.4.99.28, 3.4.16.4]
  KAQ61_00340: penicillin-binding protein 1A [K05366; EC 2.4.99.28, 3.4.16.4]
  pbpC (KAQ61_13280): penicillin-binding protein 1C [K05367; EC 2.4.99.28]
  mrdA (KAQ61_17480): penicillin-binding protein 2 [K05515; EC 3.4.16.4]
  KAQ61_01680: penicillin-binding protein 2 [K03587; EC 3.4.16.4]
  KAQ61_17595: D-alanyl-D-alanine carboxypeptidase [K07258; EC 3.4.16.4]
  dacB (KAQ61_16400): D-alanyl-D-alanine carboxypeptidase/D-alanyl-D-alanine-endopeptidase [K07259; EC 3.4.16.4, 3.4.21.-]
